One subsystem of EMBL GEMs Geobacillus thermodenitrificans NG80 2, a genome-scale metabolic model of Geobacillus thermodenitrificans NG80 2: 4 reactions and 7 genes.
The model file names no subsystems; reactions are grouped by the subsystem or pathway that their identifiers have in BiGG, VMH, KEGG or MetaCyc, so a group may be only a fragment of its pathway.

- Dihydroxyacetone phosphate -> Methylglyoxal + Phosphate in the cytosol. Methylglyoxal synthase (EC 4.2.3.3), encoded by mgsA or GD3902_RS07435 (can also be spontaneous).
- H+ + Methylglyoxal + NADPH -> Acetol + NADP+ in the cytosol. Aldose reductase (methylglyoxal) (EC 1.1.1.-), encoded by GD3902_RS17140 or WP_035499299.1.
- Reduced glutathione + Methylglyoxal -> (R)-S-Lactoylglutathione in the cytosol. Lactoylglutathione lyase (EC 4.4.1.5), encoded by WP_008880425.1.
- H2O + (R)-S-Lactoylglutathione -> Reduced glutathione + H+ + D-Lactate in the cytosol. Hydroxyacylglutathione hydrolase (EC 3.1.2.6), encoded by WP_011887619.1 or WP_041264569.1.

Subsystem: Methylglyoxal Metabolism